Organism: Romboutsia lituseburensis DSM 797. Proteins placed by automatic annotation (unreviewed entries).

Sub-pathway: malonyl-CoA from acetyl-CoA
Step 1 of 1: biotin carboxylase (EC 6.3.4.14). Genes: SAMN04515677_103432 (A0A1G9N139)
  N(6)-biotinyl-L-lysyl-[protein] + hydrogencarbonate + ATP = N(6)-carboxybiotinyl-L-lysyl-[protein] + ADP + phosphate + H(+) [RHEA:13501]
Step 1 of 1: acetyl-CoA carboxytransferase (EC 2.1.3.15). Genes: accA (SAMN04515677_103430, A0A1G9N0N6), accD (SAMN04515677_103431, A0A1G9N0R9)
  N(6)-carboxybiotinyl-L-lysyl-[protein] + acetyl-CoA = N(6)-biotinyl-L-lysyl-[protein] + malonyl-CoA [RHEA:54728]

Pathway: malonyl-CoA biosynthesis (lipid metabolism) in Romboutsia lituseburensis DSM 797.
